Organism: Beta vulgaris subsp. vulgaris
Source: MapMan bin assignment (MapMan store resource 534)

Genes assigned to this bin (1):
- bv1_001230_oini

MapMan bin: Photosynthesis > photophosphorylation > chlororespiration > NADH dehydrogenase-like (NDH) complex > electron donor-binding subcomplex E > component NdhT
Identifier: 1.1.8.1.5.2
Parent bin: Photosynthesis > photophosphorylation > chlororespiration > NADH dehydrogenase-like (NDH) complex > electron donor-binding subcomplex E
